Multi-process regulation > calcium-dependent signalling > calcium sensor and kinase (CPK)
Olea europaea, MapMan bin assignment (PLAZA 5.0)

Identifier: 27.7.4
Parent bin: Multi-process regulation > calcium-dependent signalling

Genes assigned to this bin (31):
Oeu002735.1, Oeu003425.1, Oeu005174.1, Oeu008137.1, Oeu009254.1, Oeu011805.1, Oeu016679.1, Oeu017627.1, Oeu017951.1, Oeu020164.1, Oeu025910.2, Oeu030001.1, Oeu032715.1, Oeu033150.1, Oeu034396.2, Oeu034471.1, Oeu035310.1, Oeu035666.1, Oeu039540.1, Oeu039863.2, Oeu040013.1, Oeu042939.1, Oeu043180.1, Oeu044642.3, Oeu044711.1,
Oeu045019.1, Oeu050080.1, Oeu054395.2, Oeu063086.1, Oeu063917.1, Oeu064311.1
